Photosynthesis > photophosphorylation > ATP synthase complex > membrane CF0 subcomplex > subunit c
Chenopodium quinoa, MapMan bin assignment (MapMan store resource 546)

Identifier: 1.1.9.1.4
Parent bin: Photosynthesis > photophosphorylation > ATP synthase complex > membrane CF0 subcomplex

Genes assigned to this bin (3):
- yp_009380117.1
- aur62043346-ra
- aur62012106-ra
